Organism: Danio rerio

Receptors in cell-cell communication lists:
ITGA5_ITGB1: listed by CellChatDB; ANGPTL signalling; secreted signaling; PMID 24478758

Ligand: angptl2b